Pathway: Butanoate metabolism - Bacterioplanes sanyensis
KEGG pathway bsan00650
Organism: Bacterioplanes sanyensis (Prokaryotes > Bacteria > other Gammaproteobacteria > Bacterioplanes)
The steps and any description are KEGG's general ones. This genome's genes are matched to them by orthology.
Class: Metabolism > Carbohydrate metabolism

[Reactions]
Acetyl-CoA <=> Acetoacetyl-CoA. 2 Acetyl-CoA <=> CoA + Acetoacetyl-CoA (R00238, EC 2.3.1.9). Catalysed by acetyl-CoA C-acetyltransferase: CHH28_02350, CHH28_07755, CHH28_09880, CHH28_10515, CHH28_16600.
(S)-3-Hydroxy-3-methylglutaryl-CoA => Acetoacetate + Acetyl-CoA. (S)-3-Hydroxy-3-methylglutaryl-CoA <=> Acetyl-CoA + Acetoacetate (R01360, EC 4.1.3.4). Catalysed by hydroxymethylglutaryl-CoA lyase: CHH28_04155.
Succinate semialdehyde => Succinate. Succinate semialdehyde + NAD+ + H2O <=> Succinate + NADH + H+ (R00713, EC 1.2.1.16). Catalysed by succinate-semialdehyde dehydrogenase / glutarate-semialdehyde dehydrogenase: CHH28_06295, CHH28_13025.
Succinate semialdehyde => Succinate. Succinate semialdehyde + NADP+ + H2O <=> Succinate + NADPH + H+ (R00714, EC 1.2.1.16, 1.2.1.79). Catalysed by succinate-semialdehyde dehydrogenase / glutarate-semialdehyde dehydrogenase: CHH28_06295, CHH28_13025.
Acetoacetate => Acetoacetyl-CoA. ATP + Acetoacetate + CoA <=> AMP + Diphosphate + Acetoacetyl-CoA (R01357, EC 6.2.1.16). Catalysed by acetoacetyl-CoA synthetase: CHH28_04150.
Succinate <=> Fumarate. Quinone + Succinate <=> Hydroquinone + Fumarate (R02164, EC 1.3.5.1). Catalysed by succinate dehydrogenase flavoprotein subunit: CHH28_15645; succinate dehydrogenase iron-sulfur subunit: sdhB (CHH28_15640); succinate dehydrogenase cytochrome b subunit: sdhC (CHH28_15655); succinate dehydrogenase membrane anchor subunit: sdhD (CHH28_15650).
Pyruvate => (S)-2-Acetolactate. (S)-2-Acetolactate + CO2 <=> 2 Pyruvate (R00226, EC 2.2.1.6). Catalysed by acetolactate synthase I/II/III large subunit: ilvB (CHH28_09665); acetolactate synthase I/III small subunit: CHH28_09670.
Crotonoyl-CoA <=> (S)-3-Hydroxybutanoyl-CoA. (S)-3-Hydroxybutanoyl-CoA <=> Crotonoyl-CoA + H2O (R03026, EC 4.2.1.17). Catalysed by 3-hydroxyacyl-CoA dehydrogenase / enoyl-CoA hydratase / 3-hydroxybutyryl-CoA epimerase: CHH28_09885; 3-hydroxyacyl-CoA dehydrogenase / enoyl-CoA hydratase / 3-hydroxybutyryl-CoA epimerase / enoyl-CoA isomerase: CHH28_16105.
(S)-3-Hydroxybutanoyl-CoA <=> Acetoacetyl-CoA. (S)-3-Hydroxybutanoyl-CoA + NAD+ <=> Acetoacetyl-CoA + NADH + H+ (R01975, EC 1.1.1.35). Catalysed by 3-hydroxyacyl-CoA dehydrogenase / enoyl-CoA hydratase / 3-hydroxybutyryl-CoA epimerase: CHH28_09885; 3-hydroxyacyl-CoA dehydrogenase / enoyl-CoA hydratase / 3-hydroxybutyryl-CoA epimerase / enoyl-CoA isomerase: CHH28_16105.
(S)-3-Hydroxybutanoyl-CoA <=> (R)-3-Hydroxybutanoyl-CoA (R03276, EC 5.1.2.3). Catalysed by 3-hydroxyacyl-CoA dehydrogenase / enoyl-CoA hydratase / 3-hydroxybutyryl-CoA epimerase: CHH28_09885; 3-hydroxyacyl-CoA dehydrogenase / enoyl-CoA hydratase / 3-hydroxybutyryl-CoA epimerase / enoyl-CoA isomerase: CHH28_16105.
(R)-3-Hydroxybutanoyl-CoA <=> Acetoacetyl-CoA. (R)-3-Hydroxybutanoyl-CoA + NADP+ <=> Acetoacetyl-CoA + NADPH + H+ (R01977, EC 1.1.1.36). Catalysed by acetoacetyl-CoA reductase: CHH28_14760.
(R)-3-Hydroxybutanoyl-CoA <=> Crotonoyl-CoA. (R)-3-Hydroxybutanoyl-CoA <=> Crotonoyl-CoA + H2O (R03027, EC 4.2.1.55). Catalysed by 3-hydroxybutyryl-CoA dehydratase: CHH28_13925.
(R)-3-Hydroxybutanoyl-CoA <=> Poly-beta-hydroxybutyrate. n (R)-3-Hydroxybutanoyl-CoA <=> Poly-beta-hydroxybutyrate + n CoA (R04254, EC 2.3.1.304). Catalysed by poly[(R)-3-hydroxyalkanoate] polymerase subunit PhaC: CHH28_17780.
Poly-beta-hydroxybutyrate <=> (R)-3-((R)-3-Hydroxybutanoyloxy)butanoate. Poly-beta-hydroxybutyrate + H2O <=> Poly[(R)-3-hydroxybutanoate]x + (R)-3-((R)-3-Hydroxybutanoyloxy)butanoate (R05118, EC 3.1.1.75). Catalysed by poly(3-hydroxybutyrate) depolymerase: CHH28_05330.
Glutaconyl-1-CoA => Crotonoyl-CoA. Glutaconyl-1-CoA <=> Crotonoyl-CoA + CO2 (R03028, EC 1.3.8.6, 7.2.4.5). Catalysed by carboxybiotin decarboxylase: CHH28_12545.
